# Oxidative phosphorylation - Sedimenticola thiotaurini
KEGG pathway seds00190
Organism: Sedimenticola thiotaurini (Prokaryotes > Bacteria > other Gammaproteobacteria > Sedimenticola)
Derived from the reference map by orthology, which does not show that the pathway is active here.
Class: Metabolism > Energy metabolism

Reactions
Succinate + Quinone => Fumarate + Hydroquinone. Quinone + Succinate <=> Hydroquinone + Fumarate (R02164, EC 1.3.5.1). Catalysed by succinate dehydrogenase flavoprotein subunit: sdhA (AAY24_04070); succinate dehydrogenase iron-sulfur subunit: sdhB (AAY24_04065); succinate dehydrogenase cytochrome b subunit: AAY24_04080; succinate dehydrogenase membrane anchor subunit: AAY24_04075.
Ubiquinone + NADH + H+ => Ubiquinol + NAD+. Ubiquinone + NADH + H+ + 4 H+ <=> Ubiquinol + NAD+ + 4 H+ (R11945, EC 7.1.1.2). Catalysed by NADH-quinone oxidoreductase subunit A: AAY24_08275; NADH-quinone oxidoreductase subunit B: AAY24_08270; NADH-quinone oxidoreductase subunit C: AAY24_08265; NADH-quinone oxidoreductase subunit D: AAY24_08260; NADH-quinone oxidoreductase subunit E: AAY24_08255; NADH-quinone oxidoreductase subunit F: AAY24_08250; NADH-quinone oxidoreductase subunit G: AAY24_08245; NADH-quinone oxidoreductase subunit H: AAY24_08240; NADH-quinone oxidoreductase subunit I: AAY24_08235; NADH-quinone oxidoreductase subunit J: AAY24_08230; NADH-quinone oxidoreductase subunit K: AAY24_08225; NADH-quinone oxidoreductase subunit L: AAY24_08220; NADH-quinone oxidoreductase subunit M: AAY24_08215; NADH-quinone oxidoreductase subunit N: AAY24_08210.

Other genes on the map
AAY24_11700: hypothetical protein [K00411; EC 7.1.1.8]
AAY24_11695: cytochrome B [K00412]
AAY24_11690: cytochrome C [K00413]
AAY24_01550: protoheme IX farnesyltransferase [K02257; EC 2.5.1.141]
AAY24_01805: protoheme IX farnesyltransferase [K02257; EC 2.5.1.141]
AAY24_01825: MFS transporter [K02276; EC 7.1.1.9]
AAY24_16355: cytochrome C oxidase subunit III [K02276; EC 7.1.1.9]
AAY24_01545: hypothetical protein [K02274; EC 7.1.1.9]
AAY24_01800: hypothetical protein [K02274; EC 7.1.1.9]
AAY24_01835: cytochrome oxidase subunit I [K02274; EC 7.1.1.9]
AAY24_01840: cytochrome oxidase [K02275; EC 7.1.1.9]
AAY24_01830: hypothetical protein [K02258]
AAY24_01795: hypothetical protein [K02259; EC 1.17.99.9]
AAY24_01490: cytochrome oxidase [K00404; EC 7.1.1.9]
AAY24_01495: cytochrome oxidase subunit II [K00405]
AAY24_01505: cytochrome C [K00406]
AAY24_15970: cytochrome d terminal oxidase subunit 1 [K00425; EC 7.1.1.7]
AAY24_15975: cytochrome d ubiquinol oxidase subunit 2 [K00426; EC 7.1.1.7]
AAY24_08350: hypothetical protein [K08738]
AAY24_10065: hypothetical protein [K08738]
AAY24_11265: cytochrome C [K08738]
AAY24_13060: ATP F0F1 synthase subunit alpha [K02111; EC 7.1.2.2, 7.2.2.1]
AAY24_13070: ATP synthase F0F1 subunit beta [K02112; EC 7.1.2.2, 7.2.2.1]
AAY24_13065: ATP F0F1 synthase subunit gamma [K02115]
AAY24_13055: ATP synthase subunit delta [K02113]
AAY24_13075: ATP synthase F0F1 subunit epsilon [K02114]
AAY24_13040: ATP synthase F0F1 subunit A [K02108]
AAY24_13050: ATP synthase subunit B [K02109]
AAY24_13045: ATP F0F1 synthase subunit C [K02110]
AAY24_06605: ATP synthase subunit A [K02117; EC 7.1.2.2, 7.2.2.1]
AAY24_06610: ATP synthase subunit B [K02118]
AAY24_06580: hypothetical protein [K02119]
AAY24_06615: ATPase [K02120]
AAY24_06600: hypothetical protein [K02121]
AAY24_03230: hypothetical protein [K02123]
AAY24_06585: hypothetical protein [K02123]
AAY24_06590: ATPase [K02124]
AAY24_12975: metal ABC transporter ATPase [K01535; EC 7.1.2.1]
AAY24_11905: inorganic pyrophosphatase [K01507; EC 3.6.1.1]
AAY24_02760: polyphosphate kinase [K00937; EC 2.7.4.1]
AAY24_04480: polyphosphate kinase [K22468; EC 2.7.4.34]
AAY24_13770: polyphosphate kinase [K22468; EC 2.7.4.34]

Modules complete in this genome
NADH:quinone oxidoreductase, prokaryotes (M00144)
Succinate dehydrogenase, prokaryotes (M00149)
Cytochrome bc1 complex respiratory unit (M00151)
Cytochrome c oxidase, prokaryotes (M00155)
F-type ATPase, prokaryotes and chloroplasts (M00157)
